RNA processing > ribonuclease activities > protein-only ribonuclease (RNase P)
Allium sativum, MapMan bin assignment (PLAZA 5.0)

Identifier: 16.6.2
Parent bin: RNA processing > ribonuclease activities

Genes assigned to this bin (5):
- Asa0G01264
- Asa1G04668
- Asa3G00786
- Asa6G01695
- Asa8G03815
